Pathway: Benzoate degradation - Pseudomonas piscis
KEGG pathway ppii00362
Organism: Pseudomonas piscis (Prokaryotes > Bacteria > other Gammaproteobacteria > Pseudomonas)
Projected from a reference pathway through KEGG orthologs, so not all of it need apply to this organism.
Class: Metabolism > Xenobiotics biodegradation and metabolism

[Catechol ortho-cleavage, catechol => 3-oxoadipate (module M00568, complete in this genome)]
1) Catechol => cis,cis-Muconate. Catechol + Oxygen <=> cis,cis-Muconate (R00817, EC 1.13.11.1). Catalysed by catechol 1,2-dioxygenase: catA (QL104_20270).
2) cis,cis-Muconate <=> (S)-5-Oxo-2,5-dihydrofuran-2-acetate (R06989, EC 5.5.1.1). Catalysed by muconate cycloisomerase: QL104_20280.
3) (S)-5-Oxo-2,5-dihydrofuran-2-acetate <=> 2-Oxo-2,3-dihydrofuran-5-acetate (R06990, EC 5.3.3.4). Catalysed by muconolactone D-isomerase: catC (QL104_20275).
4) 2-Oxo-2,3-dihydrofuran-5-acetate => 3-Oxoadipate. 2-Oxo-2,3-dihydrofuran-5-acetate + H2O <=> 3-Oxoadipate (R02991, EC 3.1.1.24). Catalysed by 3-oxoadipate enol-lactonase: pcaD (QL104_06840), QL104_08080.

[Further reactions]
  2-Hydroxycyclohexane-1-carbonyl-CoA => 2-Oxocyclohexane-1-carbonyl-CoA. 2-Hydroxycyclohexane-1-carbonyl-CoA + NAD+ <=> 2-Oxocyclohexane-1-carbonyl-CoA + NADH + H+ (R05582, EC 1.1.1.-). Catalysed by 2-hydroxycyclohexanecarboxyl-CoA dehydrogenase: QL104_09245.
  2-Hydroxy-2,4-pentadienoate => 4-Hydroxy-2-oxopentanoate. 2-Hydroxy-2,4-pentadienoate + H2O <=> 4-Hydroxy-2-oxopentanoate (R02601, EC 4.2.1.80). Catalysed by 2-keto-4-pentenoate hydratase: QL104_12025.
  4-Hydroxy-2-oxopentanoate => Acetaldehyde + Pyruvate. Acetaldehyde + Pyruvate <=> 4-Hydroxy-2-oxopentanoate (R00750, EC 4.1.3.39). Catalysed by 4-hydroxy 2-oxovalerate aldolase: dmpG (QL104_12015).
  Acetaldehyde <=> Acetyl-CoA. Acetaldehyde + CoA + NAD+ <=> Acetyl-CoA + NADH + H+ (R00228, EC 1.2.1.10). Catalysed by acetaldehyde dehydrogenase: QL104_12020.
  2-Hydroxymuconate semialdehyde => 2-Hydroxymuconate. 2-Hydroxymuconate semialdehyde + NAD+ + H2O <=> 2-Hydroxymuconate + NADH + H+ (R02762, EC 1.2.1.85). Catalysed by aminomuconate-semialdehyde/2-hydroxymuconate-6-semialdehyde dehydrogenase: QL104_12030.
  gamma-Oxalocrotonate => 2-Hydroxy-2,4-pentadienoate. gamma-Oxalocrotonate <=> 2-Hydroxy-2,4-pentadienoate + CO2 (R02602, EC 4.1.1.77). Catalysed by 2-oxo-3-hexenedioate decarboxylase: QL104_12010.
  3-Oxoadipyl-CoA => Succinyl-CoA + Acetyl-CoA. Succinyl-CoA + Acetyl-CoA <=> CoA + 3-Oxoadipyl-CoA (R00829, EC 2.3.1.16, 2.3.1.174). Catalysed by acetyl-CoA acyltransferase: fadA (QL104_10240), QL104_22465; 3-oxoadipyl-CoA thiolase: pcaF (QL104_06825).
  3,4-Dihydroxybenzoate => 3-Carboxy-cis,cis-muconate. 3,4-Dihydroxybenzoate + Oxygen <=> 3-Carboxy-cis,cis-muconate (R01631, EC 1.13.11.3). Catalysed by protocatechuate 3,4-dioxygenase, alpha subunit: pcaG (QL104_27370); protocatechuate 3,4-dioxygenase, beta subunit: pcaH (QL104_27375).
  3-Carboxy-cis,cis-muconate => 2-Carboxy-2,5-dihydro-5-oxofuran-2-acetate. 2-Carboxy-2,5-dihydro-5-oxofuran-2-acetate <=> 3-Carboxy-cis,cis-muconate (R03307, EC 5.5.1.2). Catalysed by 3-carboxy-cis,cis-muconate cycloisomerase: QL104_06835.
  2-Carboxy-2,5-dihydro-5-oxofuran-2-acetate <=> 2-Oxo-2,3-dihydrofuran-5-acetate. 2-Carboxy-2,5-dihydro-5-oxofuran-2-acetate <=> 2-Oxo-2,3-dihydrofuran-5-acetate + CO2 (R03470, EC 4.1.1.44). Catalysed by 4-carboxymuconolactone decarboxylase: QL104_04500, pcaC (QL104_06845).
  4-Hydroxybenzoate <=> 3,4-Dihydroxybenzoate. 4-Hydroxybenzoate + Oxygen + NADPH + H+ <=> 3,4-Dihydroxybenzoate + NADP+ + H2O (R01298, EC 1.14.13.2). Catalysed by p-hydroxybenzoate 3-monooxygenase: pobA (QL104_26360).
  4-Hydroxybenzoyl-CoA => 4-Hydroxybenzoate. 4-Hydroxybenzoyl-CoA + H2O <=> 4-Hydroxybenzoate + CoA (R01301, EC 3.1.2.23). Catalysed by 4-hydroxybenzoyl-CoA thioesterase: ybgC (QL104_24330).
  3-Hydroxypimeloyl-CoA => 3-Oxopimeloyl-CoA. 3-Hydroxypimeloyl-CoA + NAD+ <=> 3-Oxopimeloyl-CoA + NADH + H+ (R05305, EC 1.1.1.35). Catalysed by 3-hydroxyacyl-CoA dehydrogenase / enoyl-CoA hydratase / 3-hydroxybutyryl-CoA epimerase: QL104_09620; 3-hydroxyacyl-CoA dehydrogenase / enoyl-CoA hydratase / 3-hydroxybutyryl-CoA epimerase / enoyl-CoA isomerase: fadB (QL104_10235).
  3-Oxopimeloyl-CoA => Glutaryl-CoA. 3-Oxopimeloyl-CoA + CoA <=> Glutaryl-CoA + Acetyl-CoA (R05586, EC 2.3.1.16). Catalysed by acetyl-CoA acyltransferase: fadA, QL104_22465.
  Glutaryl-CoA => Crotonoyl-CoA. Glutaryl-CoA + Electron-transferring flavoprotein <=> Crotonoyl-CoA + Reduced electron-transferring flavoprotein + CO2 (R02488, EC 1.3.8.6). Catalysed by glutaryl-CoA dehydrogenase: QL104_00625.
  Crotonoyl-CoA => (S)-3-Hydroxybutanoyl-CoA. (S)-3-Hydroxybutanoyl-CoA <=> Crotonoyl-CoA + H2O (R03026, EC 4.2.1.17). Catalysed by enoyl-CoA hydratase: QL104_16140; 3-hydroxyacyl-CoA dehydrogenase / enoyl-CoA hydratase / 3-hydroxybutyryl-CoA epimerase: QL104_09620; 3-hydroxyacyl-CoA dehydrogenase / enoyl-CoA hydratase / 3-hydroxybutyryl-CoA epimerase / enoyl-CoA isomerase: fadB.
  (S)-3-Hydroxybutanoyl-CoA => Acetoacetyl-CoA. (S)-3-Hydroxybutanoyl-CoA + NADP+ <=> Acetoacetyl-CoA + NADPH + H+ (R01976, EC 1.1.1.157). Catalysed by 3-hydroxybutyryl-CoA dehydrogenase: QL104_11430.
  Acetoacetyl-CoA => Acetyl-CoA. 2 Acetyl-CoA <=> CoA + Acetoacetyl-CoA (R00238, EC 2.3.1.16, 2.3.1.9). Catalysed by acetyl-CoA C-acetyltransferase: QL104_03520, QL104_09615, QL104_12255, QL104_14940, QL104_16150, QL104_19275, QL104_26890; acetyl-CoA acyltransferase: fadA, QL104_22465.
  Benzoate => (1R,6S)-1,6-Dihydroxycyclohexa-2,4-diene-1-carboxylate. Benzoate + NADH + H+ + Oxygen <=> (1R,6S)-1,6-Dihydroxycyclohexa-2,4-diene-1-carboxylate + NAD+ (R05621, EC 1.14.12.10). Catalysed by benzoate/toluate 1,2-dioxygenase subunit alpha: benA (QL104_20260); benzoate/toluate 1,2-dioxygenase subunit beta: benB (QL104_20255); benzoate/toluate 1,2-dioxygenase reductase component: benC (QL104_20250).
  (1R,6S)-1,6-Dihydroxycyclohexa-2,4-diene-1-carboxylate => Catechol. (1R,6S)-1,6-Dihydroxycyclohexa-2,4-diene-1-carboxylate + NAD+ <=> Catechol + NADH + CO2 + H+ (R00813, EC 1.3.1.25). Catalysed by dihydroxycyclohexadiene carboxylate dehydrogenase: QL104_20245.
  Benzoate => (1R,6S)-1,6-Dihydroxycyclohexa-2,4-diene-1-carboxylate. Benzoate + NADPH + H+ + Oxygen <=> (1R,6S)-1,6-Dihydroxycyclohexa-2,4-diene-1-carboxylate + NADP+ (R05622, EC 1.14.12.10). Catalysed by benzoate/toluate 1,2-dioxygenase subunit alpha: benA; benzoate/toluate 1,2-dioxygenase subunit beta: benB; benzoate/toluate 1,2-dioxygenase reductase component: benC.

[Compounds on the reference map, across all species]
Pyruvate; Acetyl-CoA; Oxaloacetate; Acetaldehyde; Catechol; Succinyl-CoA; Phenol; 4-Hydroxybenzoate; Benzoate; 2,3-Dihydroxybenzoate; 3,4-Dihydroxybenzoate; Acetoacetyl-CoA; Benzoyl-CoA; Glutaryl-CoA; Hydroquinone; 3-Hydroxybenzoate; 2-Hydroxy-2,4-pentadienoate; 2,5-Dihydroxybenzoate; 2-Hydroxymuconate semialdehyde; 3-Oxoadipate; Crotonoyl-CoA; Pimeloyl-CoA; (S)-3-Hydroxybutanoyl-CoA; 3-Carboxy-cis,cis-muconate; 2-Carboxy-2,5-dihydro-5-oxofuran-2-acetate; Benzene; Resorcinol; 2-Maleylacetate; 3-Oxoadipyl-CoA; Glutaconyl-1-CoA; cis,cis-Muconate; 2-Hydroxymuconate; 4-Methoxybenzoate; Benzene-1,2,4-triol; 4-Hydroxybenzoyl-CoA; gamma-Oxalocrotonate; 2-Oxo-2,3-dihydrofuran-5-acetate; 4-Hydroxy-2-oxopentanoate; 2-Pyrone-4,6-dicarboxylate; 3-Hydroxy-cis,cis-muconate; cis-1,2-Dihydrobenzene-1,2-diol; 4-Carboxy-4-hydroxy-2-oxoadipate; (1E,3E)-4-Hydroxybuta-1,3-diene-1,2,4-tricarboxylate; (1E)-4-Oxobut-1-ene-1,2,4-tricarboxylate; 3-Carboxy-2-hydroxymuconate semialdehyde; 4-Carboxy-2-hydroxymuconate semialdehyde; 3-Carboxy-2,5-dihydro-5-oxofuran-2-acetate; 2-Hydroxy-2-hydropyrone-4,6-dicarboxylate; Parapyruvate; 4-Methylene-2-oxoglutarate; (1R,6S)-1,6-Dihydroxycyclohexa-2,4-diene-1-carboxylate; Cyclohexa-1,5-diene-1-carbonyl-CoA; 2-Aminobenzenesulfonate; 3-Sulfocatechol; 3-Hydroxypimeloyl-CoA; 3-Oxopimeloyl-CoA; 6-Carboxyhex-2-enoyl-CoA; 6-Hydroxycyclohex-1-ene-1-carbonyl-CoA; Cyclohexa-2,5-diene-1-carbonyl-CoA; Cyclohexa-1,4-diene-1-carbonyl-CoA; Cyclohex-1-ene-1-carbonyl-CoA; 2-Hydroxycyclohexane-1-carbonyl-CoA; 2-Oxocyclohexane-1-carbonyl-CoA; 6-Oxocyclohex-1-ene-1-carbonyl-CoA; Cyclohexane-1-carboxylate; Cyclohexane-1-carbonyl-CoA; 5-Carboxy-2-pentenoyl-CoA; (S)-5-Oxo-2,5-dihydrofuran-2-acetate; 3,4-Didehydroadipyl-CoA; 3,4-Didehydroadipyl-CoA semialdehyde; 2,3-Epoxy-2,3-dihydrobenzoyl-CoA; 2,6-Dihydroxybenzoate

[Modules complete in this genome]
  Benzoate degradation, benzoate => catechol / methylbenzoate => methylcatechol (M00551)
  Catechol ortho-cleavage, catechol => 3-oxoadipate (M00568)

[Related pathways]
  Glycolysis / Gluconeogenesis; Citrate cycle (TCA cycle); Tyrosine metabolism; Phenylalanine metabolism; Chlorocyclohexane and chlorobenzene degradation; Aminobenzoate degradation; Folate biosynthesis
